Pyridoxal 5'-phosphate salvage in Roseivirga seohaensis subsp. aquiponti

Class: Cofactor metabolism. Proteins placed by automatic annotation (unreviewed entries).

Sub-pathway: pyridoxal 5'-phosphate from pyridoxine 5'-phosphate
Step 1 of 1: pyridoxal 5'-phosphate synthase (EC 1.4.3.5). Genes: pdxH (OB69_14365, A0A0L8AIE0)
  pyridoxine 5'-phosphate + O2 = pyridoxal 5'-phosphate + H2O2 [RHEA:15149]
  pyridoxamine 5'-phosphate + O2 + H2O = pyridoxal 5'-phosphate + H2O2 + NH4(+) [RHEA:15817]
